CRTC3
Organism: Homo sapiens
Evidence: text mining, prediction, high-throughput screens or automatic expansion of pathway diagrams; not curated as such by hand
Identifier: Q6UUV7
Protein name: CREB-regulated transcription coactivator 3

Text-mined or predicted regulation:
1. EGF (Pro-epidermal growth factor) acts on CRTC3 [BEL-Large-Corpus; PMID 17081983]
2. BCL3 (B-cell lymphoma 3 protein) represses transcription of CRTC3 [GEREDB; PMID 17644518]
3. ZNF263 (Zinc finger protein 263) regulates transcription of CRTC3 [PAZAR, DoRothEA confidence D; PMID 19887448]
4. Transcription factors without a cited paper, each regulates transcription of CRTC3: ATF7, ERG, FLI1, GLYR1, GTF2B, IRF3, KLF3, KMT2A, MAF, MYB, NFE2, NFKB1, RXRA, SOX11, TERF2, USF1, USF2, ZEB2, ZHX1 [ReMap, DoRothEA confidence D]; CEBPA [PAZAR, ReMap, DoRothEA confidence B]; CTCF, E2F1, EGR1, ESR1, FOS, FOXA1, GATA2, GATA3, HNF4A, MITF, PRDM14, RUNX1, SOX2, STAT1, TFAP2C, VDR [PAZAR, DoRothEA confidence D]; ETS1 [ARACNe-GTEx, PAZAR, DoRothEA confidence D]; RARA, STAT5B [ARACNe-GTEx, ReMap, DoRothEA confidence C]
5. Phosphorylation at Ser391 by EGF [BEL-Large-Corpus; PMID 17081983]
6. Phosphorylation at Thr394 by EGF [BEL-Large-Corpus; PMID 17081983]
7. Phosphorylation at Ser396 by EGF [BEL-Large-Corpus; PMID 17081983]